Eszopiclone Action Pathway (SMP0126150)

Organism: Homo sapiens
Category: Drug Action

Summary:
Eszopiclone is a sedative-hypnotic used in the treatment of insomnia, improving both the latency phase and the maintenance phase of sleep. Eszopiclone, marketed by Sepracor under the brand-name Lunesta, is a nonbenzodiazepine hypnotic drug used to treat insomnia. It is the active stereoisomer of zopiclone, belonging to the class of drugs known as cyclopyrrolones. Cyclopyrrolone drugs demonstrate high efficacy and low toxicity, offering a safer alternative to other drugs used for insomnia. The exact mechanism of action of eszopiclone is unknown at this time but is thought to occur via binding with the GABA receptor complexes at binding sites located near benzodiazepine receptors, possibly explaining its hypnotic and sedative effects. It has particular affinity for GABA-A (or GABAA) receptor subunits. Eszopiclone increases GABA-A channel currents significantly. GABA-A channels are major inhibitory channels that cause CNS depression when their receptors are activated. Some side effects of using eszopiclone may include headache, drowsiness, dizziness, and nausea.

Reactions among these elements:
1. Adenosine triphosphate => cAMP + Pyrophosphate; catalysed by Adenylate cyclase type 1 (ADCY1), Adenylyl cyclase complex (ADCY1, ADCY2, ADCY3, ADCY5, ADCY6, ADCY7, ADCY8, ADCY9, ADCY4)
2. Adenosine triphosphate => cAMP + 2 Phosphate; catalysed by Adenylate cyclase type 1 (ADCY1)
3. L-Glutamic acid <=> γ-Aminobutyric acid + Carbon dioxide; catalysed by Glutamate decarboxylase 1 (GAD1)

Proteins:
Gamma-aminobutyric acid receptor subunit beta-2 (GABRB2, P47870); Gamma-aminobutyric acid receptor subunit gamma-2 (GABRG2, P18507); Gamma-aminobutyric acid receptor subunit alpha-1 (GABRA1, P14867); Adenylate cyclase type 1 (ADCY1, Q08828); Vesicular inhibitory amino acid transporter (SLC32A1, Q9H598); Voltage-dependent P/Q-type calcium channel subunit alpha-1A (CACNA1A, O00555); Glutamate decarboxylase 1 (GAD1, Q99259)

Genes in the diagram:
GABBR2

Compounds and other labels in the diagram:
Adenosine triphosphate; Calcium; Carbon dioxide; Chloride ion; Eszopiclone; L-Glutamic acid; Magnesium; Pyridoxal 5'-phosphate; Pyrophosphate; γ-Aminobutyric acid

References:
PMID 29126136, PMID 18265473, PMID 16373464, PMID 2465923, PMID 15489334, PMID 2847710, PMID 25124326, PMID 27789573, PMID 8264558, PMID 11328646, PMID 16924025, PMID 20485450, PMID 8088791, PMID 1549570, PMID 1683462, PMID 24482543